# Citrate cycle (TCA cycle) - Slackia exigua
KEGG pathway seig00020
Organism: Slackia exigua (Prokaryotes > Bacteria > Actinomycetota > Slackia)
The steps and any description are KEGG's general ones. This genome's genes are matched to them by orthology.
Only part of this genome's gene assignments is listed here.
Class: Metabolism > Carbohydrate metabolism

The citrate cycle (TCA cycle, Krebs cycle) is an important aerobic pathway for the final steps of the oxidation of carbohydrates and fatty acids. The cycle starts with acetyl-CoA, the activated form of acetate, derived from glycolysis and pyruvate oxidation for carbohydrates and from beta oxidation of fatty acids. The two-carbon acetyl group in acetyl-CoA is transferred to the four-carbon compound of oxaloacetate to form the six-carbon compound of citrate. In a series of reactions two carbons in citrate are oxidized to CO2 and the reaction pathway supplies NADH for use in the oxidative phosphorylation and other metabolic processes. The pathway also supplies important precursor metabolites including 2-oxoglutarate. At the end of the cycle the remaining four-carbon part is transformed back to oxaloacetate. According to the genome sequence data, many organisms seem to lack genes for the full cycle, but contain genes for specific segments.

Citrate cycle, first carbon oxidation, oxaloacetate => 2-oxoglutarate (module M00010, complete in this genome):
Step 1: Oxaloacetate + Acetyl-CoA <=> Citrate. Reaction R00351.
Step 2: Citrate <=> Isocitrate. Citrate <=> cis-Aconitate + H2O (R01325, EC 4.2.1.3). Catalysed by aconitate hydratase A / 2-methylisocitrate dehydratase: acnA (M1L65_02570). Then: Isocitrate <=> cis-Aconitate + H2O (R01900, EC 4.2.1.3). Catalysed by aconitate hydratase A / 2-methylisocitrate dehydratase: acnA. Alternatively: Citrate <=> Isocitrate (R01324, EC 4.2.1.3). Catalysed by aconitate hydratase A / 2-methylisocitrate dehydratase: acnA.
Step 3: Isocitrate => 2-Oxoglutarate. Reaction R01899 then R00268 or R00267 or R00709.

Further reactions:
  Fumarate <=> (S)-Malate. (S)-Malate <=> Fumarate + H2O (R01082, EC 4.2.1.2). Catalysed by fumarate hydratase subunit alpha: M1L65_07690.
  Pyruvate <=> Acetyl-CoA. 2 Reduced ferredoxin + Acetyl-CoA + CO2 + 2 H+ <=> 2 Oxidized ferredoxin + Pyruvate + CoA (R01196, EC 1.2.7.1). Catalysed by pyruvate-ferredoxin/flavodoxin oxidoreductase: nifJ (M1L65_05655).

Modules complete in this genome:
  Citrate cycle, first carbon oxidation, oxaloacetate => 2-oxoglutarate (M00010)
  Pyruvate oxidation, pyruvate => acetyl-CoA (M00307)
